# RNA processing > messenger ribonucleoparticle (mRNP) export > TREX/THO mRNP trafficking complex > helicase (UAP56)

Organism: Petunia axillaris
Source: MapMan bin assignment (PLAZA 5.0)

Genes assigned to this bin (2):
- Peaxi162Scf00643g00323
- Peaxi162Scf00073g00720

Identifier: 16.10.1.3
Parent bin: RNA processing > messenger ribonucleoparticle (mRNP) export > TREX/THO mRNP trafficking complex
